Organism: Macaca mulatta

Receptors in cell-cell communication lists:
1. CD63: listed by ConnectomeDB2025; inferred from the human pair; PMID 16917503
2. CD74: listed by ConnectomeDB2025; inferred from the human pair; PMID 34391782
3. ITGB1: listed by ConnectomeDB2025; inferred from the human pair; PMID 16917503
4. LRP1: listed by ConnectomeDB2025; inferred from the human pair; PMID 11279011, 32702237

Ligand: TIMP1
Protein name: Metalloproteinase inhibitor 1